Organism: Micromonospora palomenae. Proteins placed by automatic annotation (unreviewed entries).

Sub-pathway: 7,8-diaminononanoate from 8-amino-7-oxononanoate (SAM route)
Step 1 of 1: adenosylmethionine--8-amino-7-oxononanoate transaminase (EC 2.6.1.62). Genes: bioA (FHX75_111839, A0A561WXZ0)
  (8S)-8-amino-7-oxononanoate + S-adenosyl-L-methionine = S-adenosyl-4-methylsulfanyl-2-oxobutanoate + (7R,8S)-7,8-diammoniononanoate [RHEA:16861]

Sub-pathway: biotin from 7,8-diaminononanoate
Step 1 of 2: dethiobiotin synthase (EC 6.3.3.3). Genes: bioD (FHX75_14225, A0A561VJX8)
  (7R,8S)-7,8-diammoniononanoate + CO2 + ATP = (4R,5S)-dethiobiotin + ADP + phosphate + 3 H(+) [RHEA:15805]
Step 2 of 2: biotin synthase (EC 2.8.1.6). Genes: bioB (FHX75_14223, A0A561VJU2)
  (4R,5S)-dethiobiotin + (sulfur carrier)-SH + 2 reduced [2Fe-2S]-[ferredoxin] + 2 S-adenosyl-L-methionine = (sulfur carrier)-H + biotin + 2 5'-deoxyadenosine + 2 L-methionine + 2 oxidized [2Fe-2S]-[ferredoxin] [RHEA:22060]

Pathway: biotin biosynthesis (cofactor biosynthesis) in Micromonospora palomenae.
